# Sulfur metabolism - Equus asinus (ass)
KEGG pathway eai00920
Organism: Equus asinus (ass) (Eukaryotes > Animals > Mammals > Perissodactyla)
The steps and any description are KEGG's general ones. This genome's genes are matched to them by orthology.
Class: Metabolism > Energy metabolism

## Reactions
- Sulfate <=> Adenylyl sulfate. ATP + Sulfate <=> Diphosphate + Adenylyl sulfate (R00529, EC 2.7.7.4). Catalysed by 3'-phosphoadenosine 5'-phosphosulfate synthase: PAPSS1 (106829819), PAPSS2 (106845894).
- Adenylyl sulfate => 3'-Phosphoadenylyl sulfate. ATP + Adenylyl sulfate <=> ADP + 3'-Phosphoadenylyl sulfate (R00509, EC 2.7.1.25). Catalysed by 3'-phosphoadenosine 5'-phosphosulfate synthase: PAPSS1, PAPSS2.
- 3'-Phosphoadenylyl sulfate => Adenylyl sulfate. 3'-Phosphoadenylyl sulfate + H2O <=> Adenylyl sulfate + Orthophosphate (R00508, EC 3.1.3.7). Catalysed by 3'(2'), 5'-bisphosphate nucleotidase: BPNT1 (106829542); Golgi-resident PAP phosphatase: BPNT2 (106841664).
- Sulfite => Sulfate. Sulfite + Oxygen + H2O <=> Sulfate + Hydrogen peroxide (R00533, EC 1.8.3.1). Catalysed by sulfite oxidase: SUOX (106841296).
- Hydrogen sulfide => S-Sulfanylglutathione. Hydrogen sulfide + Glutathione + Quinone <=> S-Sulfanylglutathione + Hydroquinone (R11929, EC 1.8.5.8). Catalysed by eukaryotic sulfide quinone oxidoreductase: SQOR (106834984).
- S-Sulfanylglutathione => Sulfite. S-Sulfanylglutathione + Oxygen + H2O <=> Glutathione + Sulfite (R08678, EC 1.13.11.18). Catalysed by sulfur dioxygenase: ETHE1 (106848399).
- Methanethiol => Hydrogen sulfide. Methanethiol + Oxygen + H2O <=> Hydrogen sulfide + Formaldehyde + Hydrogen peroxide (R01851, EC 1.8.3.4). Catalysed by methanethiol oxidase: 106846504, 123280898.
- Thiosulfate => Sulfite. Thiosulfate + Cyanide ion <=> Sulfite + Thiocyanate (R01931, EC 2.8.1.1). Catalysed by thiosulfate/3-mercaptopyruvate sulfurtransferase: TST (106837577), MPST (106837578).
